MapMan bin: RNA processing > messenger ribonucleoparticle (mRNP) export > mRNP remodeling > LOS4 helicase-regulatory factor (GLE1)
Species: Triticum turgidum
Database: MapMan bin assignment (PLAZA 5.0)
Identifier: 16.10.3.2
Parent bin: RNA processing > messenger ribonucleoparticle (mRNP) export > mRNP remodeling

Genes assigned to this bin (4):
TRITD1Av1G012770 TRITD1Bv1G016570 TRITD6Av1G130540 TRITD6Bv1G123150
